Glycine cleavage in Azorhizobium caulinodans ORS 571

Genome GCF_000010525.1 (Alphaproteobacteria); 5 of 5 orthologous groups present.

- GcvP1, Glycine cleavage system protein P (pyridoxal-binding), N-terminal domain (COG0403; EC 1.4.4.2): AZC_RS21805 (WP_012172768.1, 447 aa)
  N(6)-[(R)-lipoyl]-L-lysyl-[glycine-cleavage complex H protein] + glycine + H(+) = N(6)-[(R)-S(8)-aminomethyldihydrolipoyl]-L-lysyl-[glycine-cleavage complex H protein] + CO2
- GcvP2, Glycine cleavage system protein P (pyridoxal-binding), C-terminal domain (COG1003; EC 1.4.4.2): AZC_RS21810 (WP_012172769.1, 521 aa)
  N(6)-[(R)-lipoyl]-L-lysyl-[glycine-cleavage complex H protein] + glycine + H(+) = N(6)-[(R)-S(8)-aminomethyldihydrolipoyl]-L-lysyl-[glycine-cleavage complex H protein] + CO2
- GcvT, Glycine cleavage system protein T (aminomethyltransferase) (COG0404; EC 2.1.2.10): AZC_RS06020 (WP_012169701.1, 1002 aa), AZC_RS07080 (WP_012169903.1, 789 aa), AZC_RS07090 (WP_012169905.1, 377 aa), AZC_RS07690 (WP_012170022.1, 987 aa), AZC_RS21790 (WP_012172765.1, 387 aa)
  N(6)-[(R)-S(8)-aminomethyldihydrolipoyl]-L-lysyl-[protein] + (6S)-5,6,7,8-tetrahydrofolate = N(6)-[(R)-dihydrolipoyl]-L-lysyl-[protein] + (6R)-5,10-methylene-5,6,7,8-tetrahydrofolate + NH4(+)
- GcvH, Glycine cleavage system protein H (lipoate-binding) (COG0509): AZC_RS21795 (WP_012172766.1, 123 aa)
- Lpd, Dihydrolipoyl dehydrogenase (COG1249; EC 1.8.1.4): AZC_RS09050 (WP_012170274.1, 472 aa), AZC_RS12080 (WP_012170861.1, 452 aa), AZC_RS20560 (WP_012172529.1, 467 aa)
  N(6)-[(R)-dihydrolipoyl]-L-lysyl-[protein] + NAD(+) = N(6)-[(R)-lipoyl]-L-lysyl-[protein] + NADH + H(+)
